Propanoyl-CoA degradation in Phyllobacterium zundukense

Class: Metabolic intermediate metabolism. Proteins placed by automatic annotation (unreviewed entries).

Sub-pathway: succinyl-CoA from propanoyl-CoA
Step 1 of 3: propionyl-CoA carboxylase (EC 6.4.1.3). Genes: B5P45_06655 (A0A2N9W1Q5)
  propanoyl-CoA + hydrogencarbonate + ATP = (S)-methylmalonyl-CoA + ADP + phosphate + H(+) [RHEA:23720]
